L-alanine degradation via dehydrogenase pathway in Streptomyces corchorusii

Class: Amino-acid degradation. Proteins placed by automatic annotation (unreviewed entries).

Sub-pathway: NH(3) and pyruvate from L-alanine
Step 1 of 1: alanine dehydrogenase (EC 1.4.1.1). Genes: AQJ11_36520 (A0A117QAL1)
  L-alanine + NAD(+) + H2O = pyruvate + NH4(+) + NADH + H(+) [RHEA:18405]
